3-deoxy-D-manno-octulosonate biosynthesis in Flavivirga aquatica

Class: Carbohydrate biosynthesis. Proteins placed by automatic annotation (unreviewed entries).

Sub-pathway: 3-deoxy-D-manno-octulosonate from D-ribulose 5-phosphate
Step 2 of 3: 3-deoxy-8-phosphooctulonate synthase (EC 2.5.1.55). Genes: A8C32_07350 (A0A1E5SIQ1)
  D-arabinose 5-phosphate + phosphoenolpyruvate + H2O = 3-deoxy-alpha-D-manno-2-octulosonate-8-phosphate + phosphate [RHEA:14053]
